Pathway: Pentose and glucuronate interconversions - Anoxybacterium hadale
KEGG pathway ahad00040
Organism: Anoxybacterium hadale (Prokaryotes > Bacteria > Clostridia > Anoxybacterium)
Derived from the reference map by orthology, which does not show that the pathway is active here.
Only part of this genome's gene assignments is listed here.
Class: Metabolism > Carbohydrate metabolism

Reactions
* D-Xylose <=> D-Xylulose (R01432, EC 5.3.1.5). Catalysed by xylose isomerase: xylA (FRZ06_15885).
* D-Ribulose <=> D-Ribulose 5-phosphate. ATP + D-Ribulose <=> ADP + D-Ribulose 5-phosphate (R01526, EC 2.7.1.16). Catalysed by L-ribulokinase: araB (FRZ06_05370), araB (FRZ06_19725).
* L-Arabinose <=> L-Ribulose (R01761, EC 5.3.1.4). Catalysed by L-arabinose isomerase: araA (FRZ06_19730).
* L-Ribulose <=> L-Ribulose 5-phosphate. ATP + L-Ribulose <=> ADP + L-Ribulose 5-phosphate (R02439, EC 2.7.1.16). Catalysed by L-ribulokinase: araB.
